Organism: Alkaliphilus pronyensis. Proteins placed by automatic annotation (unreviewed entries).

Sub-pathway: D-glyceraldehyde 3-phosphate and acetaldehyde from 2-deoxy-alpha-D-ribose 1-phosphate
Step 2 of 2: deoxyribose-phosphate aldolase (EC 4.1.2.4). Genes: deoC (F8154_01555, A0A6I0FH93)
  2-deoxy-D-ribose 5-phosphate = D-glyceraldehyde 3-phosphate + acetaldehyde [RHEA:12821]

Pathway: 2-deoxy-D-ribose 1-phosphate degradation (carbohydrate degradation) in Alkaliphilus pronyensis.
